A KEGG organism pathway
Organism: Anaerobacillus isosaccharinicus (Prokaryotes > Bacteria > Bacilli > Anaerobacillus)
Projected from a reference pathway through KEGG orthologs, so not all of it need apply to this organism.

[Interactions and regulation (reference wiring, genes placed by orthology)]
- Orthophosphate is linked to the complex of pstB + pstA + pstC + AWH56_014965 [pstS] (relation type not given).
- Tungstate is linked to the complex of AWH56_001810 [tupC] + AWH56_001815 [tupB] + AWH56_001825 [tupA] (relation type not given).
- Orthophosphoric monoester is linked to the complex of phnC + phnE/AWH56_012235 [phnE]/AWH56_012240 [phnE] + phnD/AWH56_012250 [phnD] (relation type not given).
- Alkanesulfonate is linked to the complex of AWH56_001175 [ssuB] + AWH56_001180 [ssuC] + AWH56_001185 [ssuA] (relation type not given).
- 4-Amino-5-hydroxymethyl-2-methylpyrimidine/N-Formyl-4-amino-5-aminomethyl-2-methylpyrimidine is linked to the complex of AWH56_020275 [thiZ] + AWH56_020270 [thiX] + AWH56_020265 [thiY] (relation type not given).
- Hemine is linked to the complex of AWH56_021450 [hrtA] + AWH56_021455 [hrtB] (relation type not given).
- Spermidine/Putrescine is linked to AWH56_012765 [potA] (relation type not given).
- Fe3+ is linked to the complex of AWH56_009410 [afuC] + AWH56_009420 [afuB] + AWH56_009415 [afuA] (relation type not given).
- Molybdate is linked to the complex of AWH56_009250 [modC] + modB + modA (relation type not given).
- L-Arginine/L-Lysine/L-Histidine is linked to the complex of AWH56_025895 [artP] + AWH56_025890 [artQ] + AWH56_025885 [artR] (relation type not given).
- Ciprofloxacin/Norfloxacin/Moxifloxacin is linked to the complex of AWH56_013785 [fluoroquinolone transport system permease protein] + AWH56_013790 [fluoroquinolone transport system permease protein] (relation type not given).
- Heme is linked to the complex of ccmA + AWH56_007365 [ccmB] + ccsA (relation type not given).
- Maltose/Maltodextrin is linked to AWH56_000010 [msmX]/AWH56_001425 [msmX] (relation type not given).
- Betaine/Choline/L-Proline is linked to the complex of proV + AWH56_009290 [proW] + AWH56_009285 [proX] (relation type not given).
- Galactose oligosaccharide/Cyclomaltodextrin/Maltodextrin is linked to the complex of AWH56_000010 [msmX]/AWH56_001425 [msmX] + AWH56_015310 [ganQ] + AWH56_015305 [ganP] + AWH56_015300 [cycB] (relation type not given).
- L-Valine/L-Leucine/L-Isoleucine is linked to the complex of AWH56_010205 [livF] + AWH56_010200 [livG] + AWH56_010215 [livM] + AWH56_010210 [livH] + AWH56_010195 [livK] (relation type not given).
- Melibiose/Raffinose/Isomaltotriose is linked to AWH56_000010 [msmX]/AWH56_001425 [msmX] (relation type not given).
- Mannitol/D-Sorbitol is linked to AWH56_000010 [msmX]/AWH56_001425 [msmX] (relation type not given).
- D-Methionine is linked to the complex of AWH56_004065 [metN] + AWH56_004060 [metI] + AWH56_004055 [metQ] (relation type not given).
- Sucrose/Maltose/alpha,alpha-Trehalose is linked to AWH56_000010 [msmX]/AWH56_001425 [msmX] (relation type not given).
- Aldotetraouronic acid is linked to the complex of AWH56_005705 [lplC] + AWH56_005710 [lplB] + AWH56_005700 [lplA] (relation type not given).
- Glutathione is linked to the complex of AWH56_023455 [gsiD] + nikB (relation type not given).
- Cellobiose is linked to AWH56_000010 [msmX]/AWH56_001425 [msmX] (relation type not given).
- alpha-1,5-L-Arabinobiose/alpha-1,5-L-Arabinotriose/alpha-1,5-L-Arabinotetraose is linked to AWH56_000010 [msmX]/AWH56_001425 [msmX] (relation type not given).
- Chitobiose is linked to AWH56_000010 [msmX]/AWH56_001425 [msmX] (relation type not given).
- Manganese is linked to the complex of AWH56_000235 [mntA] + AWH56_000230 [mntB] + AWH56_024545 [mntC] (relation type not given).
- Coelichelin/Fe-enterobactin is linked to the complex of AWH56_002675 [fagD] + AWH56_002670 [fepD] + AWH56_002665 [fepG] (relation type not given).
- D-Glucose/D-Mannose is linked to AWH56_000010 [msmX]/AWH56_001425 [msmX] (relation type not given).
- Adenosine/Inosine/Uridine is linked to the complex of AWH56_002275 [bmpA]/AWH56_005785 [bmpA] + AWH56_002260 [nupC] + AWH56_002270 [nupA] + AWH56_002265 [nupB] (relation type not given).
- Zinc cation is linked to the complex of AWH56_000215 [znuC] + AWH56_000210 [znuB] + AWH56_025940 [znuA] (relation type not given).
- Cobalt ion is linked to the complex of cbiQ + AWH56_010320 [cbiM] + AWH56_009910 [cbiO] (relation type not given).
- Nickel is linked to the complex of cbiQ + AWH56_010320 [cbiM] + AWH56_009910 [cbiO] + AWH56_010310 [cbiK] (relation type not given).
- Biotin is linked to AWH56_011105 [bioY] (relation type not given).
- Biotin is linked to the complex of AWH56_008165 [ecfT] + AWH56_008155 [ecfA1] + AWH56_011105 [bioY] + AWH56_008160 [ecfA2] (relation type not given).

[Genes]
- AWH56_001825: substrate-binding domain-containing protein [K05772]
- AWH56_001815: ABC transporter permease [K05773]
- AWH56_001810: ATP-binding cassette domain-containing protein [K06857; EC 7.3.2.6]
- AWH56_001185: aliphatic sulfonate ABC transporter substrate-binding protein [K15553]
- AWH56_001180: ABC transporter permease [K15554]
- AWH56_001175: ABC transporter ATP-binding protein [K15555; EC 7.6.2.14]
- AWH56_020265: ABC transporter substrate-binding protein [K15598]
- AWH56_020270: ABC transporter permease [K15599]
- AWH56_020275: ABC transporter ATP-binding protein [K15600]
- modA (AWH56_022675): molybdate ABC transporter substrate-binding protein [K02020]
- modB (AWH56_009255): molybdate ABC transporter permease subunit [K02018]
- AWH56_009250: sulfate/molybdate ABC transporter ATP-binding protein [K02017; EC 7.3.2.5]
- AWH56_009415: Fe(3+) ABC transporter substrate-binding protein [K02012]
- AWH56_009420: ABC transporter permease [K02011]
- AWH56_009410: ABC transporter ATP-binding protein [K02010; EC 7.2.2.7]
- AWH56_012765: ABC transporter ATP-binding protein [K11072; EC 7.6.2.11]
- AWH56_009285: glycine betaine ABC transporter substrate-binding protein [K02002]
- AWH56_009290: ABC transporter permease [K02001]
- proV (AWH56_009295): glycine betaine/L-proline ABC transporter ATP-binding protein ProV [K02000; EC 7.6.2.9]
- AWH56_000010: ATP-binding cassette domain-containing protein [K10112; EC 7.5.2.-]
- AWH56_001425: ABC transporter ATP-binding protein [K10112; EC 7.5.2.-]
- AWH56_015300: extracellular solute-binding protein [K15770]
- AWH56_015305: ABC transporter permease subunit [K15771]
- AWH56_015310: sugar ABC transporter permease [K15772]
- AWH56_005700: extracellular solute-binding protein [K17318]
- AWH56_005710: ABC transporter permease [K17319]
- AWH56_005705: carbohydrate ABC transporter permease [K17320]
- AWH56_002275: BMP family lipoprotein [K07335]
- AWH56_005785: BMP family lipoprotein [K07335]
- AWH56_002265: ABC transporter permease [K23535]
- AWH56_002260: ABC transporter permease [K23536]
- AWH56_002270: ABC transporter ATP-binding protein [K23537]
- AWH56_014965: PstS family phosphate ABC transporter substrate-binding protein [K02040]
- pstC (AWH56_014970): phosphate ABC transporter permease subunit PstC [K02037]
- pstA (AWH56_014975): phosphate ABC transporter permease PstA [K02038]
- pstB (AWH56_014980): phosphate ABC transporter ATP-binding protein PstB [K02036; EC 7.3.2.1]
- AWH56_012250: PhnD/SsuA/transferrin family substrate-binding protein [K02044]
- phnD (AWH56_013855): phosphate/phosphite/phosphonate ABC transporter substrate-binding protein [K02044]
- phnD (AWH56_014905): phosphate/phosphite/phosphonate ABC transporter substrate-binding protein [K02044]
- AWH56_012235: PhnE/PtxC family ABC transporter permease [K02042]
- AWH56_012240: PhnE/PtxC family ABC transporter permease [K02042]
- phnE (AWH56_014915): phosphonate ABC transporter, permease protein PhnE [K02042]
- phnE (AWH56_014920): phosphonate ABC transporter, permease protein PhnE [K02042]
- phnC (AWH56_012245): phosphonate ABC transporter ATP-binding protein [K02041; EC 7.3.2.2]
- phnC (AWH56_013845): phosphonate ABC transporter ATP-binding protein [K02041; EC 7.3.2.2]
- phnC (AWH56_014910): phosphonate ABC transporter ATP-binding protein [K02041; EC 7.3.2.2]
- AWH56_025895: transporter substrate-binding domain-containing protein [K23059]
- AWH56_025890: amino acid ABC transporter permease [K17077]
- AWH56_025885: amino acid ABC transporter ATP-binding protein [K23060; EC 7.4.2.1]
- AWH56_010195: substrate-binding domain-containing protein [K01999]
- AWH56_010210: branched-chain amino acid ABC transporter permease [K01997]
- AWH56_010215: branched-chain amino acid ABC transporter permease [K01998]
- AWH56_010200: ABC transporter ATP-binding protein [K01995]
- AWH56_010205: ABC transporter ATP-binding protein [K01996]
- AWH56_004055: MetQ/NlpA family ABC transporter substrate-binding protein [K02073]
- AWH56_004060: methionine ABC transporter permease [K02072]
- AWH56_004065: methionine ABC transporter ATP-binding protein [K02071]
- nikB (AWH56_023460): nickel ABC transporter permease [K13890]
- AWH56_023455: ABC transporter permease [K13891]
- AWH56_002675: iron-siderophore ABC transporter substrate-binding protein [K25286]
- AWH56_002670: FecCD family ABC transporter permease [K23186]
- AWH56_002665: FecCD family ABC transporter permease [K23187]
- AWH56_024545: metal ABC transporter substrate-binding protein [K19975]
- AWH56_000230: metal ABC transporter permease [K19976]
- AWH56_000235: metal ABC transporter ATP-binding protein [K19973; EC 7.2.2.5]
- AWH56_025940: metal ABC transporter solute-binding protein, Zn/Mn family [K09815]
- AWH56_000210: metal ABC transporter permease [K09816]
- AWH56_000215: metal ABC transporter ATP-binding protein [K09817; EC 7.2.2.20]
- AWH56_010320: CbiM family transporter [K02007]
- cbiQ (AWH56_010305): cobalt ECF transporter T component CbiQ [K02008]
- AWH56_009910: ATP-binding cassette domain-containing protein [K02006]
- AWH56_010310: DUF4198 domain-containing protein [K10094]
- AWH56_010315: hypothetical protein [K16915]
- AWH56_020380: hypothetical protein [K16915]
- AWH56_011105: biotin transporter BioY [K03523]
- AWH56_008165: energy-coupling factor transporter transmembrane component T family protein [K16785]
- AWH56_008155: energy-coupling factor ABC transporter ATP-binding protein [K16786; EC 7.-.-.-]
- AWH56_008160: energy-coupling factor ABC transporter ATP-binding protein [K16787; EC 7.-.-.-]
- AWH56_021455: ABC transporter permease [K09813]
- AWH56_021450: ABC transporter ATP-binding protein [K09814; EC 7.6.2.-]
- ccsA (AWH56_007370): cytochrome c biogenesis protein [K02195]
- AWH56_007365: heme exporter protein CcmB [K02194]
- ccmA (AWH56_007360): heme ABC exporter ATP-binding protein CcmA [K02193; EC 7.6.2.5]
- AWH56_013790: hypothetical protein [K16905]
- AWH56_013785: ABC transporter permease [K16906]
- AWH56_002510: ABC transporter permease [K19341]
- AWH56_002505: ABC transporter ATP-binding protein [K19340]
- ftsX (AWH56_004855): permease-like cell division protein FtsX [K09811]
- ftsE (AWH56_004860): cell division ATP-binding protein FtsE [K09812]
- AWH56_013200: multidrug ABC transporter permease [K16919]
- AWH56_013195: ABC transporter ATP-binding protein [K16921]
- AWH56_001480: ABC transporter ATP-binding protein [K18889]
- AWH56_016970: ABC transporter ATP-binding protein [K18889]
- AWH56_017840: ABC transporter transmembrane domain-containing protein [K18889]
- AWH56_001475: ABC transporter ATP-binding protein [K18890]
- AWH56_016975: ABC transporter ATP-binding protein [K18890]
- AWH56_017845: ABC transporter ATP-binding protein [K18890]
- AWH56_022495: ABC transporter ATP-binding protein [K18104; EC 7.6.2.2]
- AWH56_023595: ABC transporter ATP-binding protein [K18887]
- AWH56_023590: ABC transporter ATP-binding protein [K18888]

Name of this pathway: ABC transporters - Anaerobacillus isosaccharinicus
KEGG pathway aia02010
Class: Environmental Information Processing > Membrane transport
